Cd27
Organism: Rattus norvegicus

Ligands in cell-cell communication lists:
Cd70: listed by ConnectomeDB2025; inferred from the human pair; PMID 15723067, 7479974, 8120384, 8186199, 9767422, 9862673